One subsystem of Gut microbiome atlas model msp_0615, a genome-scale metabolic model of unclassified Oscillospiraceae (metagenomic species pangenome msp_0615): 46 reactions.
The model file names no subsystems; reactions are grouped by the subsystem or pathway that their identifiers have in BiGG, VMH, KEGG or MetaCyc, so a group may be only a fragment of its pathway.

reaction | equation | compartment | EC | gene rule | PMID
Cytidine-5'-monophosphate phosphoribo(deoxyribo)hydrolase | H2O + CMP <=> ribose-5-phosphate + Cytosine | cytosol | 3.2.2.10 | - | -
Uracil hydro-lyase (adding D-ribose 5-phosphate) | Uracil + ribose-5-phosphate => H2O + Pseudouridine 5'-phosphate | cytosol | 4.2.1.70 | - | -
Cytidine:orthophosphate alpha-D-ribosyltransferase | Phosphate + H+ + Cytidine <=> Cytosine + Ribose 1-phosphate | cytosol | 2.4.2.2 | - | -
Uridine:orthophosphate ribosyltransferase | Phosphate + H+ + Uridine <=> Uracil + Ribose 1-phosphate | cytosol | 2.4.2.2, 2.4.2.3 | - | -
UMP:pyrophosphate phosphoribosyltransferase | Uracil + PRPP => PPi + UMP | cytosol | 2.4.2.9 | - | -
ATP:nucleoside-phosphate phosphotransferase | ATP + UMP <=> ADP + UDP | cytosol | 2.7.4.4, 2.7.4.14, 2.7.4.22, 2.7.4.- | - | -
Uridine 5'-monophosphate phosphohydrolase | H2O + UMP => Phosphate + H+ + Uridine | cytosol | 3.1.3.5, 3.1.3.5 | - | -
ATP:uridine 5'-phosphotransferase | ATP + Uridine => ADP + UMP | cytosol | 2.7.1.48 | - | -
Orotidine-5'-phosphate carboxy-lyase | H+ + Orotidylic acid <=> CO2 + UMP | cytosol | 4.1.1.23 | - | -
UTP:uridine 5'-phosphotransferase | UTP + Uridine => UDP + UMP | cytosol | 2.7.1.48 | - | -
GTP:uridine 5'-phosphotransferase | GTP + Uridine => GDP + UMP | cytosol | 2.7.1.48 | - | -
ITP:uridine 5'-phosphotransferase | ITP + Uridine => IDP + UMP | cytosol | 2.7.1.48 | - | -
dGTP:uridine 5'-phosphotransferase | dGTP + Uridine => UMP + dGDP | cytosol | 2.7.1.48 | - | -
dUTP:uridine 5'-phosphotransferase | Uridine + dUTP => UMP + dUDP | cytosol | 2.7.1.48 | - | -
ATP:dTMP phosphotransferase | ATP + dUMP <=> ADP + dUDP | cytosol | 2.7.4.4, 2.7.4.9 | - | -
5,6-Dihydrouracil:NAD+ oxidoreductase | NADH + H+ + Uracil => NAD + Hydrouracil | cytosol | 1.3.1.1 | - | -
5,6-Dihydrouracil amidohydrolase | H2O + Hydrouracil => H+ + 3-Ureidopropanoate | cytosol | 3.5.2.2 | - | -
5,6-Dihydrouracil:NADP+ oxidoreductase | NADPH + H+ + Uracil => NADP + Hydrouracil | cytosol | 1.3.1.2 | - | -
deoxyuridine:orthophosphate 2-deoxy-D-ribosyltransferase | Phosphate + H+ + Deoxyuridine <=> Uracil + deoxyribose-1-phosphate | cytosol | 2.4.2.1, 2.4.2.4, 2.4.2.23, 2.4.2.2 | - | -
Thymidine:orthophosphate deoxyribosyltransferase | Phosphate + H+ + Thymidine <=> Thymine + deoxyribose-1-phosphate | cytosol | 2.4.2.4 | - | -
5,6-Dihydrothymine:NAD+ oxidoreductase | NADH + H+ + Thymine => NAD + Dihydrothymine | cytosol | 1.3.1.1 | - | -
5,6-Dihydrothymine:NADP+ oxidoreductase | NADP + Dihydrothymine <=> NADPH + H+ + Thymine | cytosol | 1.3.1.2 | - | -
5,6-Dihydrothymine amidohydrolase | H2O + Dihydrothymine => H+ + 3-Ureidoisobutyrate | cytosol | 3.5.2.2 | - | -
Cytidine-5'-monophosphate phosphohydrolase | H2O + CMP => Phosphate + H+ + Cytidine | cytosol | 3.1.3.5, 3.1.3.5 | - | -
ATP:cytidine 5'-phosphotransferase | ATP + Cytidine => ADP + CMP | cytosol | 2.7.1.48 | - | -
UTP:cytidine 5'-phosphotransferase | UTP + Cytidine => UDP + CMP | cytosol | 2.7.1.48 | - | -
GTP:cytidine 5'-phosphotransferase | GTP + Cytidine => GDP + CMP | cytosol | 2.7.1.48 | - | -
ITP:cytidine 5'-phosphotransferase | ITP + Cytidine => CMP + IDP | cytosol | 2.7.1.48 | - | -
Cytidine aminohydrolase | H2O + H+ + Cytidine => NH3 + Uridine | cytosol | 3.5.4.5 | - | -
dGTP:cytidine 5'-phosphotransferase | dGTP + Cytidine => CMP + dGDP | cytosol | 2.7.1.48 | - | -
dUTP:cytidine 5'-phosphotransferase | dUTP + Cytidine => CMP + dUDP | cytosol | 2.7.1.48 | - | -
ATP:CMP phosphotransferase | ATP + CMP <=> ADP + CDP | cytosol | 2.7.4.14 | - | -
UTP:ammonia ligase(ADP-forming) | ATP + NH3 + UTP <=> ADP + Phosphate + CTP + 2 H+ | cytosol | 6.3.4.2 | - | -
UTP:ammonia ligase(ADP-forming) | H2O + ATP + L-Glutamine + UTP => ADP + Phosphate + L-Glutamate + CTP + 2 H+ | cytosol | 6.3.4.2 | - | -
Carbamoyl-phosphate:L-aspartate carbamoyltransferase | L-Aspartate + Carbamoylphosphate => Phosphate + 2 H+ + N-Carbamoyl-L-aspartate | cytosol | 2.1.3.2 | - | -
(S)-Dihydroorotate amidohydrolase | H2O + S-Dihydroorotate <=> H+ + N-Carbamoyl-L-aspartate | cytosol | 3.5.2.3 | - | -
ATP:dTMP phosphotransferase | ATP + dTMP <=> ADP + dTDP | cytosol | 2.7.4.12, 2.7.4.9 | - | -
Deoxycytidine aminohydrolase | H2O + H+ + Deoxycytidine => NH3 + Deoxyuridine | cytosol | 3.5.4.14, 3.5.4.5 | - | -
ATP:deoxyuridine 5'-phosphotransferase | ATP + Deoxyuridine => ADP + dUMP | cytosol | 2.7.1.21 | - | -
5'-nucleotidase (dUMP) | H2O + dUMP => Phosphate + H+ + Deoxyuridine | cytosol | 3.1.3.5, 3.1.3.5 | - | -
ATP:pseudouridine 5'-phosphotransferase | ATP + Pseudouridine => ADP + Pseudouridine 5'-phosphate | cytosol | 2.7.1.83 | - | -
Ribonucleotide reductase: UTP | UTP + trdrd => H2O + dUTP + trdox | cytosol | 1.17.4.2 | - | -
dUTP nucleotidohydrolase | H2O + dUTP => PPi + dUMP | cytosol | 3.6.1.19, 3.6.1.23 | - | -
(S)-Dihydroorotate:oxygen oxidoreductase | O2 + S-Dihydroorotate => H2O2 + Orotate | cytosol | 1.3.3.1, 1.3.99.11 | - | -
(S)-Dihydroorotate:(acceptor) oxidoreductase | NADH + H+ + Orotate => NAD + S-Dihydroorotate | cytosol | 1.3.1.14, 1.3.99.11, 1.3.3.2 | - | -
Orotidine-5'-phosphate:pyrophosphate phosphoribosyltransferase | PRPP + Orotate => PPi + Orotidylic acid | cytosol | 2.4.2.10 | - | -

Subsystem: Pyrimidine metabolism